Vitamin B6 metabolism - Roseovarius pelagicus
KEGG pathway rpel00750
Organism: Roseovarius pelagicus (Prokaryotes > Bacteria > Alphaproteobacteria > Roseovarius)
Derived from the reference map by orthology, which does not show that the pathway is active here.
Class: Metabolism > Metabolism of cofactors and vitamins

Pyridoxal phosphate biosynthesis, erythrose-4P => pyridoxal-P (module M00124, partly present):
1) D-Erythrose 4-phosphate <=> 4-Phospho-D-erythronate. Reaction R01825. No gene is listed for this step.
2) 4-Phospho-D-erythronate <=> 2-Oxo-3-hydroxy-4-phosphobutanoate. Reaction R04210. No gene is listed for this step.
3) 2-Oxo-3-hydroxy-4-phosphobutanoate <=> O-Phospho-4-hydroxy-L-threonine. O-Phospho-4-hydroxy-L-threonine + 2-Oxoglutarate <=> 2-Oxo-3-hydroxy-4-phosphobutanoate + L-Glutamate (R05085, EC 2.6.1.52). Catalysed by phosphoserine aminotransferase: N7U68_13865.
4) O-Phospho-4-hydroxy-L-threonine => 2-Amino-3-oxo-4-phosphonooxybutyrate. O-Phospho-4-hydroxy-L-threonine + NAD+ <=> 2-Amino-3-oxo-4-phosphonooxybutyrate + NADH + H+ (R05681, EC 1.1.1.262). Catalysed by 4-hydroxythreonine-4-phosphate dehydrogenase: pdxA (N7U68_03555).
5) 2-Amino-3-oxo-4-phosphonooxybutyrate => 3-Amino-2-oxopropyl phosphate. 2-Amino-3-oxo-4-phosphonooxybutyrate <=> 3-Amino-2-oxopropyl phosphate + CO2 (R07406, EC 1.1.1.262). Catalysed by 4-hydroxythreonine-4-phosphate dehydrogenase: pdxA.
6) 3-Amino-2-oxopropyl phosphate => Pyridoxine phosphate. 3-Amino-2-oxopropyl phosphate + 1-Deoxy-D-xylulose 5-phosphate <=> Pyridoxine phosphate + Orthophosphate + 2 H2O (R05838, EC 2.6.99.2). Catalysed by pyridoxine 5-phosphate synthase: N7U68_07585.
7) Pyridoxine phosphate => Pyridoxal phosphate. Pyridoxine phosphate + Oxygen <=> Hydrogen peroxide + Pyridoxal phosphate (R00278, EC 1.4.3.5). Catalysed by pyridoxamine 5'-phosphate oxidase: pdxH (N7U68_04415).

Further reactions:
- O-Phospho-4-hydroxy-L-threonine => 4-Hydroxy-L-threonine. O-Phospho-4-hydroxy-L-threonine + H2O <=> 4-Hydroxy-L-threonine + Orthophosphate (R05086, EC 4.2.3.1). Catalysed by threonine synthase: thrC (N7U68_15530).
- Pyridoxine <=> Pyridoxal. Pyridoxine + Oxygen <=> Pyridoxal + Hydrogen peroxide (R01711, EC 1.4.3.5). Catalysed by pyridoxamine 5'-phosphate oxidase: pdxH.
- Pyridoxamine phosphate => Pyridoxal phosphate. Pyridoxamine phosphate + H2O + Oxygen <=> Pyridoxal phosphate + Ammonia + Hydrogen peroxide (R00277, EC 1.4.3.5). Catalysed by pyridoxamine 5'-phosphate oxidase: pdxH.
- Pyridoxamine <=> Pyridoxal. Pyridoxamine + H2O + Oxygen <=> Pyridoxal + Ammonia + Hydrogen peroxide (R01710, EC 1.4.3.5). Catalysed by pyridoxamine 5'-phosphate oxidase: pdxH.
